A KEGG organism pathway
Organism: Anaerococcus sp. AH8042_DFU013_CI05 (Prokaryotes > Bacteria > other Bacillota > Anaerococcus)
The steps and any description are KEGG's general ones. This genome's genes are matched to them by orthology.
Only part of this genome's gene assignments is listed here.

Reactions
* Pyruvate => Acetyl-CoA. 2 Reduced ferredoxin + Acetyl-CoA + CO2 + 2 H+ <=> 2 Oxidized ferredoxin + Pyruvate + CoA (R01196, EC 1.2.7.1). Catalysed by pyruvate-ferredoxin/flavodoxin oxidoreductase: nifJ (ACKRLN_02415).

This pathway is Butanoate metabolism - Anaerococcus sp. AH8042_DFU013_CI05.
KEGG pathway anz00650
Class: Metabolism > Carbohydrate metabolism
